# KEGG_AUTOPHAGY-RELATED_PROTEIN_7

Organism: Populus trichocarpa
Source: PlantGSEA

autophagy-related protein 7

Genes (1):
Potri.004G055600
